UDP-alpha-D-xylose biosynthesis in Roseospira goensis

Class: Nucleotide-sugar biosynthesis. Proteins placed by automatic annotation (unreviewed entries).

Other members. Genes: GGD88_002361 (A0A7W6S0G9)
